# Mycolic acid biosynthesis - Kingella oralis
KEGG pathway koa00074
Organism: Kingella oralis (Prokaryotes > Bacteria > Betaproteobacteria > Kingella)
Derived from the reference map by orthology, which does not show that the pathway is active here.
Only part of this genome's gene assignments is listed here.
Class: Metabolism > Lipid metabolism

## Reactions
* Malonyl-CoA + Acyl-carrier protein => Malonyl-[acyl-carrier protein]. Malonyl-CoA + Acyl-carrier protein <=> CoA + Malonyl-[acyl-carrier protein] (R01626, EC 2.3.1.39). Catalysed by [acyl-carrier-protein] S-malonyltransferase: fabD (H3L93_03640).
* Apo-[acyl-carrier protein] => Acyl-carrier protein. CoA + Apo-[acyl-carrier protein] <=> Adenosine 3',5'-bisphosphate + Acyl-carrier protein (R01625, EC 2.7.8.7). Catalysed by holo-[acyl-carrier protein] synthase: H3L93_05785.
